A KEGG organism pathway
Organism: Paenibacillus borealis (Prokaryotes > Bacteria > Bacilli > Paenibacillus)
Derived from the reference map by orthology, which does not show that the pathway is active here.

## Reactions
- Lactoyl-CoA => (S)-Lactate. Lactoyl-CoA + Acetate <=> (S)-Lactate + Acetyl-CoA (R05508, EC 2.8.3.1). Catalysed by propionate CoA-transferase: PBOR_26795.
- Acrylamide => Acrylic acid. Acrylic acid + Ammonia <=> Acrylamide + H2O (R05551, EC 3.5.1.4). Catalysed by amidase: PBOR_05065, PBOR_07965, PBOR_08270, PBOR_08505, PBOR_09760, PBOR_16350.
- 3-Vinylcatechol => 2-Hydroxy-6-oxoocta-2,4,7-trienoate. 3-Vinylcatechol + Oxygen <=> 2-Hydroxy-6-oxoocta-2,4,7-trienoate (R05404, EC 1.13.11.2). Catalysed by catechol 2,3-dioxygenase: PBOR_15080.
- 2-Phenylacetamide => Phenylacetic acid. 2-Phenylacetamide + H2O <=> Phenylacetic acid + Ammonia (R02540, EC 3.5.1.4). Catalysed by amidase: PBOR_05065, PBOR_07965, PBOR_08270, PBOR_08505, PBOR_09760, PBOR_16350.

The pathway described above: Styrene degradation - Paenibacillus borealis
KEGG pathway pbd00643
Class: Metabolism > Xenobiotics biodegradation and metabolism
